N(7)-methylguanine-tRNA biosynthesis in Ramlibacter humi

Class: tRNA modification. Proteins placed by automatic annotation (unreviewed entries).

Member: tRNA (guanine(46)-N(7))-methyltransferase (EC 2.1.1.33). Genes: trmB (EZ216_06270, A0A4Z0CDV3)
  guanosine(46) in tRNA + S-adenosyl-L-methionine = N(7)-methylguanosine(46) in tRNA + S-adenosyl-L-homocysteine [RHEA:42708]
